Organism: Acinetobacter variabilis. Proteins placed by automatic annotation (unreviewed entries).

Sub-pathway: CO(2) and NH(3) from urea (urease route)
Step 1 of 1: urease (EC 3.5.1.5). Genes: ureB (F969_03210, N8WLQ7), ureC (F969_03209, N8WRD8), ureA (F969_03211, N9P456)
  urea + 2 H2O + H(+) = hydrogencarbonate + 2 NH4(+) [RHEA:20557]

Pathway: urea degradation (nitrogen metabolism) in Acinetobacter variabilis.
